Organism: Ruminiclostridium sufflavum DSM 19573. Proteins placed by automatic annotation (unreviewed entries).

Member: UDP-glucose 4-epimerase (EC 5.1.3.2). Genes: LY28_01065 (A0A318XMF6), LY28_01481 (A0A318XZ00)
  UDP-alpha-D-glucose = UDP-alpha-D-galactose [RHEA:22168]

Pathway: galactose metabolism (carbohydrate metabolism) in Ruminiclostridium sufflavum DSM 19573.
